Glycine and Serine Metabolism in Rickettsia akari str Hartford
Subsystem of EMBL GEMs Rickettsia akari str Hartford, a genome-scale metabolic model of Rickettsia akari str Hartford. It holds 3 reactions and 2 genes.
The model file names no subsystems; reactions are grouped by the subsystem or pathway that their identifiers have in BiGG, VMH, KEGG or MetaCyc, so a group may be only a fragment of its pathway.

- L-Serine + 5,6,7,8-Tetrahydrofolate ⇌ Glycine + H2O + 5,10-Methylenetetrahydrofolate in the cytosol. Glycine hydroxymethyltransferase, reversible (EC 2.1.2.1), encoded by WP_012150018.1.
- L-Serine → Ammonium + Pyruvate in the cytosol. L-serine deaminase (EC 4.3.1.19), encoded by WP_012149601.1.
- NAD+ + L-Threonine → L-2-Amino-3-oxobutanoate + H+ + NADH in the cytosol. L-threonine dehydrogenase (EC 1.1.1.103), no gene assigned.